Organism: Arthrobacter alpinus A3, genome GCF_000755585.2 (Actinomycetota); 4 of 4 orthologous groups of one pathway present.

- SerA, Phosphoglycerate dehydrogenase (COG0111; EC 1.1.1.95): MB46_RS05720 (WP_044570403.1, 339 aa), MB46_RS09420 (WP_044572352.1, 354 aa), MB46_RS10170 (WP_044579479.1, 531 aa), MB46_RS13615 (WP_044576345.1, 339 aa), MB46_RS19370 (WP_239437927.1, 334 aa)
- SerC, Phosphoserine aminotransferase (COG1932; EC 2.6.1.52): MB46_RS00980 (WP_044576926.1, 375 aa)
- SerB, Phosphoserine phosphatase (COG0560; EC 3.1.3.3): MB46_RS05225 (WP_044572174.1, 307 aa), MB46_RS17740 (WP_044573881.1, 270 aa), MB46_RS19195 (WP_050070397.1, 216 aa)
- GlyA, Glycine/serine hydroxymethyltransferase (COG0112; EC 2.1.2.1): MB46_RS01840 (WP_044570583.1, 428 aa), MB46_RS12250 (WP_044578512.1, 444 aa)

Pathway or system: Serine biosynthesis.
